Gut microbiome atlas model msp_1679: Porphyrin and chlorophyll metabolism
Organism: unclassified Niameybacter (metagenomic species pangenome msp_1679)
20 reactions.
The model file names no subsystems; reactions are grouped by the subsystem or pathway that their identifiers have in BiGG, VMH, KEGG or MetaCyc, so a group may be only a fragment of its pathway.

reaction | equation | compartment | EC | gene rule | PMID
rxn00029: 5-Aminolevulinate hydro-lyase(adding 5-aminolevulinate and | 2 5-Aminolevulinate → 2 H2O + H+ + Porphobilinogen | cytosol | 4.2.1.24 | - | -
rxn00060: Porphobilinogen ammonia-lyase (polymerizing) | H2O + 4 Porphobilinogen → 4 NH3 + Hydroxymethylbilane | cytosol | 2.5.1.61, 4.3.1.8 | - | -
rxn02264: Hydroxymethylbilane hydro-lyase(cyclizing) | Hydroxymethylbilane ⇌ H2O + UroporphyrinogenIII | cytosol | 4.2.1.75 | - | -
rxn02287: S-Adenosyl-L-methionine:uroporphyrin-III C-methyltransferase | 2 S-Adenosyl-L-methionine + UroporphyrinogenIII ⇌ 2 S-Adenosyl-homocysteine + 2 H+ + Precorrin 2 | cytosol | 2.1.1.107 | - | -
rxn03491: S-Adenosyl-L-methionine:1-precorrin-6Y C5,15-methyltransferase | 2 S-Adenosyl-L-methionine + Precorrin 6B ⇌ CO2 + 2 S-Adenosyl-homocysteine + 2 H+ + Precorrin 8 | cytosol | 2.1.1.132 | - | -
rxn01629: (S)-4-Amino-5-oxopentanoate 4,5-aminomutase | 5-Aminolevulinate ⇌ L-Glutamate1-semialdehyde | cytosol | 5.4.3.8 | - | -
rxn06591: L-glutamate-semialdehyde: NADP+ | NADPH + H+ + L-Glutamyl-tRNA-Glu ⇌ NADP + L-Glutamate1-semialdehyde + tRNA-Glu | cytosol | 1.2.1.70 | - | -
rxn06937: L-Glutamate:tRNA(Glu) ligase (AMP-forming) | ATP + L-Glutamate + H+ + tRNA-Glu → PPi + AMP + L-Glutamyl-tRNA-Glu | cytosol | 6.1.1.17, 6.1.1.24 | - | -
rxn02897: Nicotinate-nucleotide:dimethylbenzimidazole | Nicotinate ribonucleotide + Dimethylbenzimidazole ⇌ H+ + Niacin + alpha-Ribazole 5'-phosphate | cytosol | 2.4.2.21 | - | -
rxn03538: Adenosylcobalamin 5'-phosphate synthase | alpha-Ribazole + Adenosylcobinamide-GDP ⇌ GMP + Calomide | cytosol | 2.7.8.26 | - | -
rxn08194: cob(I)alamin adenosyltransferase | ATP + Cbl ⇌ Calomide + Triphosphate | cytosol | 2.5.1.17 | - | -
rxn03535: ATP:cob(I)yrinic acid-a,c-diamide Cobeta-adenosyltransferase | Triphosphate + Adenosyl cobyrinate diamide → ATP + Cob(I)yrinate diamide | cytosol | 2.5.1.17 | - | -
rxn05029: ATP:cobinamide Cobeta-adenosyltransferase | Triphosphate + Adenosyl cobinamide → ATP + Cobinamide | cytosol | 2.5.1.17 | - | -
rxn04045: sirohydrochlorin cobalt-lyase | Cobalt-precorrin 2 → 2 H+ + Co2+ + Sirohydrochlorin | cytosol | 4.99.1.3 | - | -
rxn04704: coproporphyrinogen-III:S-adenosyl-L-methionine | 2 S-Adenosyl-L-methionine + CoproporphyrinogenIII ⇌ 2 CO2 + 2 L-Methionine + ProtoporphyrinogenIX + 2 5'-Deoxyadenosine | cytosol | 1.3.99.22 | - | -
rxn05054: adenosylcobyric acid:(R)-1-aminopropan-2-ol ligase (ADP-forming) | ADP + Phosphate + H+ + Adenosyl cobinamide → ATP + 1-Aminopropan-2-ol + Adenosylcobyric acid | cytosol | 6.3.1.10 | - | -
rxn04384: adenosylcobyric acid:(R)-1-aminopropan-2-yl phosphate ligase | ATP + (R)-1-Aminopropan-2-yl phosphate + Adenosylcobyric acid ⇌ ADP + Phosphate + 2 H+ + Adenosyl cobinamide phosphate | cytosol | 6.3.1.10 | - | -
rxn06887 | 2 H2O + 2 ATP + 2 L-Glutamine + Hydrogenobyrinate ⇌ 2 ADP + 2 Phosphate + 2 L-Glutamate + 2 H+ + Hydrogenobyrinate diamide | cytosol | 6.3.5.9 | - | -
rxn06979 | 2 H2O + 2 ATP + 2 L-Glutamine + Cobyrinate ⇌ 2 ADP + 2 Phosphate + 2 L-Glutamate + 2 H+ + Cob(II)yrinate diamide | cytosol | 6.3.1.- | - | -
rxn07586 | H+ + Acetaldehyde + Cobalt-precorrin 5B → H2O + Cobalt-precorrin 5 | cytosol | 3.7.1.12 | - | -